Organism: Triticum dicoccoides
Source: MapMan bin assignment (PLAZA 5.0)

Genes assigned to this bin (4):
TRIDC3AG049660, TRIDC3BG055900, TRIDC4AG062460, TRIDC7AG007410

MapMan bin: Cell cycle organisation > mitosis and meiosis > sister chromatid separation > spindle assembly checkpoint machinery > checkpoint protein (TANMEI)
Identifier: 13.3.4.5.7
Parent bin: Cell cycle organisation > mitosis and meiosis > sister chromatid separation > spindle assembly checkpoint machinery
